A KEGG organism pathway
Organism: Chryseobacterium wangxinyae (Prokaryotes > Bacteria > Bacteroidota > Chryseobacterium)
The steps and any description are KEGG's general ones. This genome's genes are matched to them by orthology.
Only part of this genome's gene assignments is listed here.

Reactions
* Ubiquinone + NADH + H+ => Ubiquinol + NAD+. Ubiquinone + NADH + H+ + 4 H+ <=> Ubiquinol + NAD+ + 4 H+ (R11945, EC 7.1.1.2). Catalysed by NADH-quinone oxidoreductase subunit F: nuoF (PGH12_15600); NADH-quinone oxidoreductase subunit H: nuoH (PGH12_15580); NADH-quinone oxidoreductase subunit L: nuoL (PGH12_15560).

Other genes on the map
* ppk1 (PGH12_07815): polyphosphate kinase [K00937; EC 2.7.4.1]
* atpA (PGH12_04095): F-type H+/Na+-transporting ATPase subunit alpha [K02111; EC 7.1.2.2, 7.2.2.1]
* atpD (PGH12_03755): F-type H+/Na+-transporting ATPase subunit beta [K02112; EC 7.1.2.2, 7.2.2.1]

This pathway is Oxidative phosphorylation - Chryseobacterium wangxinyae.
KEGG pathway cwg00190
Class: Metabolism > Energy metabolism
